Organism: Panicum hallii
Source: PhalliiCyc enzyme list, placed on PMN pathways by enzyme name (computationally predicted pathway/genome database)

Reaction steps:
1. fumarate + H2O <=> (S)-malate (EC 4.2.1.2)
   enzyme: fumarase C, encoded by Pahal.9G473500
   follows step 13
2. a 2,3,4-saturated fatty acid + coenzyme A + ATP => a 2,3,4-saturated fatty acyl CoA + diphosphate + AMP (EC 6.2.1)
   no enzyme is linked to this step in the database
3. a 2,3,4-saturated fatty acyl CoA + dioxygen => a (2E)-2-enoyl-CoA + hydrogen peroxide (EC 1.3.3.6)
   enzyme: acyl-CoA oxidase, encoded by Pahal.4G358000, Pahal.3G132200, Pahal.3G132400, Pahal.5G482700, Pahal.8G228000, Pahal.4G198000, Pahal.4G317200
4. a (2E)-2-enoyl-CoA + H2O <=> a 2,3,4-saturated (3S)-3-hydroxyacyl-CoA (EC 4.2.1.17)
   enzyme: enoyl-CoA hydratase, encoded by Pahal.5G157000, Pahal.5G349700, Pahal.3G313100, Pahal.1G109100, Pahal.1G109200
5. a 2,3,4-saturated (3S)-3-hydroxyacyl-CoA + NAD+ <=> a 2,3,4-saturated 3-oxoacyl-CoA + NADH + H+ (EC 1.1.1.35)
   no enzyme is linked to this step in the database
6. a 2,3,4-saturated 3-oxoacyl-CoA + coenzyme A => a 2,3,4-saturated fatty acyl CoA + acetyl-CoA (EC 2.3.1.16)
   enzyme: Acetyl-CoA C-acyltransferase, encoded by Pahal.1G448200, Pahal.9G230200
7. acetyl-CoA + H2O + oxaloacetate => citrate + coenzyme A + H+ (EC 2.3.3.3, 2.3.3.16, 2.3.3.1)
   enzyme: citrate synthase, encoded by Pahal.1G071300, Pahal.1G098100
   follows step 12
8. citrate <=> cis-aconitate + H2O (EC 4.2.1.3)
   enzyme: aconitase, encoded by Pahal.6G059400, Pahal.9G613200, Pahal.2G387800, Pahal.4G226200, Pahal.7G002400
9. cis-aconitate + H2O <=> D-threo-isocitrate (EC 4.2.1.3)
   enzyme: aconitase, encoded by Pahal.6G059400, Pahal.9G613200, Pahal.2G387800, Pahal.4G226200, Pahal.7G002400
10. D-threo-isocitrate => glyoxylate + succinate (EC 4.1.3.1)
   enzyme: isocitrate lyase, encoded by Pahal.2G393900
11. acetyl-CoA + H2O + glyoxylate => H+ + (S)-malate + coenzyme A (EC 2.3.3.9)
   enzyme: malate synthase A, encoded by Pahal.7G197100
12. (S)-malate + NAD+ <=> oxaloacetate + NADH + H+ (EC 1.1.1.37)
   enzyme: malate dehydrogenase, encoded by Pahal.5G163200, Pahal.5G176100, Pahal.7G244100, Pahal.3G143000, Pahal.3G171900, Pahal.3G172000, Pahal.5G504300, Pahal.3G508800, Pahal.9G069500, Pahal.6G213200, Pahal.2G456900, Pahal.9G220900, Pahal.6G305700
13. an electron-transfer quinone + succinate [in] <=> an electron-transfer quinol + fumarate [in] (EC 1.3.5.1; location: inner membrane (sensu Gram-negative Bacteria))
   enzyme: succinate dehydrogenase, encoded by Pahal.4G346600, Pahal.7G022800, Pahal.2G246100, Pahal.6G009900, Pahal.9G067400, Pahal.1G023550, Pahal.6G018200
   follows step 10
14. oxaloacetate + ATP <=> CO2 + phosphoenolpyruvate + ADP (EC 4.1.1.49)
   enzyme: phosphoenolpyruvate carboxykinase (ATP), encoded by Pahal.7G273300, Pahal.9G527500
   follows step 12

Genes (46): Pahal.9G473500, Pahal.4G358000, Pahal.3G132200, Pahal.3G132400, Pahal.5G482700, Pahal.8G228000, Pahal.4G198000, Pahal.4G317200, Pahal.5G157000, Pahal.5G349700, Pahal.3G313100, Pahal.1G109100, Pahal.1G109200, Pahal.1G448200, Pahal.9G230200, Pahal.1G071300, Pahal.1G098100, Pahal.6G059400, Pahal.9G613200, Pahal.2G387800, Pahal.4G226200, Pahal.7G002400, Pahal.2G393900, Pahal.7G197100, Pahal.5G163200, Pahal.5G176100, Pahal.7G244100, Pahal.3G143000, Pahal.3G171900, Pahal.3G172000, Pahal.5G504300, Pahal.3G508800, Pahal.9G069500, Pahal.6G213200, Pahal.2G456900, Pahal.9G220900, Pahal.6G305700, Pahal.4G346600, Pahal.7G022800, Pahal.2G246100, Pahal.6G009900, Pahal.9G067400, Pahal.1G023550, Pahal.6G018200, Pahal.7G273300, Pahal.9G527500

Pathway name: superpathway of glyoxylate cycle and fatty acid degradation

Identifier: PWY-561
Pathway class: Generation of Precursor Metabolites and Energy
Sub-pathways: glyoxylate cycle; fatty acid β-oxidation II (peroxisome)
Linked pathways: phosphoenolpyruvate -> gluconeogenesis I
Evidence in the reference record: computational

Summary (from the reference record of this pathway):
General Information: This superpathway links the conversion of fatty acids to carbohydrates. The conversion via glyoxylate cycle has been studied primarily in oil seed plants such as castor bean, peanut, sunflower, oilseed rape and the model plant Arabidopsis thaliana where lipids rather than carbohydrates are the major seed storage reserve. In this process fatty acids are converted to soluble carbohydrates, normally sucrose, which is subsequently translocated from lipid storage cells such as seed endosperm to growing seedlings. In some oilseed plants, such as Arabidopsis, which store lipids mainly in cotyledons of embryo instead of in endosperms, the conversion of lipids to sucrose for translocation is less significant. Some evidence suggests that stored lipids are involved in respiration by filling in the TCA cycle with intermediate products of the glyoxylate cycle [PMID 11173291]. At the onset of seed germination, lipids are broken down to fatty acids in the lipid bodies. The derived fatty acids then enter the glyoxysomes, which are specialized form of peroxisomes only present temporarily during seed germination. Within the glyoxysomes, fatty acids are broken down to Acetyl-CoA through fatty acid β-oxidation II (core pathway). Acetyl-CoA then enters the glyoxylate cycle. The net result of the glyoxylate cycle is the conversion of two molecules of acetyl-CoA to one succinate molecule. Succinate is believed to diffuse out of the glyoxysome and is converted to malate in the mitochondrion by sharing some same reactions of the TCA cycle. In the cytosol, malate is further converted to oxaloacetate and enters the gluconeogenesis pathway to produce glucose and ultimately sucrose.
